# Flagellar assembly - Planococcus faecalis
KEGG pathway pfae02040
Organism: Planococcus faecalis (Prokaryotes > Bacteria > Bacilli > Planococcus)
Projected from a reference pathway through KEGG orthologs, so not all of it need apply to this organism.
Class: Cellular Processes > Cell motility

## Genes
AJGP001_01110: flagellar hook-basal body complex protein FliE [K02408]
AJGP001_01115: flagellar M-ring protein FliF [K02409]
AJGP001_01120: flagellar motor switch protein FliG [K02410]
AJGP001_01125: flagellar assembly protein FliH [K02411]
AJGP001_01130: flagellar protein export ATPase FliI [K02412; EC 7.4.2.8]
AJGP001_01135: flagellar export protein FliJ [K02413]
AJGP001_01140: hypothetical protein [K02414]
AJGP001_01055: flagellar basal body-associated protein FliL [K02415]
AJGP001_01160: flagellar motor switch protein FliM [K02416]
AJGP001_01165: flagellar motor switch protein FliN [K02417]
AJGP001_01170: flagellar biosynthesis protein FliZ [K02418]
AJGP001_01175: flagellar biosynthetic protein FliP [K02419]
AJGP001_01180: EscS/YscS/HrcS family type III secretion system export apparatus protein [K02420]
AJGP001_01185: flagellar biosynthetic protein FliR [K02421]
AJGP001_01195: flagellar biosynthesis protein FlhA [K02400]
AJGP001_01190: flagellar biosynthesis protein FlhB [K02401]
AJGP001_01100: flagellar basal body rod protein FlgB [K02387]
AJGP001_01105: flagellar basal body rod protein FlgC [K02388]
AJGP001_01145: flagellar hook assembly protein FlgD [K02389]
flgG (AJGP001_01150): flagellar basal body rod protein FlgG [K02390]
AJGP001_01095: flagellar biosynthesis protein FlgG [K02391]
AJGP001_01090: flagellar hook-basal body protein [K02392]
AJGP001_01075: flagellar hook-associated protein FlgK [K02396]
AJGP001_01080: flagellar hook-associated protein 3 [K02397]
AJGP001_01000: hypothetical protein [K02406]
AJGP001_01030: flagellar cap protein [K02407]
AJGP001_01040: flagellar export chaperone FliS [K02422]
AJGP001_01035: flagellar protein FliT [K02423]
AJGP001_01045: flagellar motor protein MotA [K02556]
AJGP001_01050: flagellar motor protein MotB [K02557]
AJGP001_01065: flagellar biosynthesis anti-sigma factor FlgM [K02398]
AJGP001_01245: amino acid ABC transporter substrate-binding protein [K02424]
AJGP001_01315: amino acid ABC transporter substrate-binding protein [K02424]
AJGP001_11550: amino acid ABC transporter substrate-binding protein [K02424]
AJGP001_14250: amino acid ABC transporter substrate-binding protein [K02424]
AJGP001_07670: RNA polymerase sigma factor RpoD [K03086]
AJGP001_01210: RNA polymerase subunit sigma [K02405]
